EMBL GEMs Photobacterium profundum SS9: Oxidative Phosphorylation
Organism: Photobacterium profundum SS9
34 reactions and 60 genes.
The model file names no subsystems; reactions are grouped by the subsystem or pathway that their identifiers have in BiGG, VMH, KEGG or MetaCyc, so a group may be only a fragment of its pathway.

- ADP [cytosol] + Phosphate [cytosol] + 4 H+ [periplasm] → ATP [cytosol] + 3 H+ [cytosol] + H2O [cytosol]. ATP synthase (four protons for one ATP) (periplasm) (EC 3.6.3.14), encoded by (WP_004730405.1 and WP_011220095.1 and WP_011220096.1 and WP_011220097.1 and WP_011220099.1 and WP_011220100.1 and WP_011220102.1 and WP_011220231.1) or (WP_004730405.1 and WP_011220095.1 and WP_011220096.1 and WP_011220097.1 and WP_011220099.1 and WP_011220100.1 and WP_011220102.1 and WP_011220103.1 and WP_011220231.1).
- 2 H+ [cytosol] + 0.5 O2 [cytosol] + Ubiquinol-8 [cytosol] → H2O [cytosol] + Ubiquinone-8 [cytosol] + 2 H+ [extracellular space]. Cytochrome oxidase bd (ubiquinol-8: 2 protons), encoded by WP_011219218.1 and WP_011219219.1.
- 2 H+ [cytosol] + 0.5 O2 [cytosol] + Ubiquinol-8 [cytosol] → H2O [cytosol] + Ubiquinone-8 [cytosol] + 2 H+ [periplasm]. Cytochrome oxidase bd (ubiquinol-8: 2 protons) (periplasm), encoded by WP_011219218.1 and WP_011219219.1.
- Glycerol 3-phosphate + Ubiquinone-8 → Dihydroxyacetone phosphate + Ubiquinol-8 in the cytosol. Glycerol-3-phosphate dehydrogenase (ubiquinone-8), encoded by WP_011216977.1 or (WP_011218105.1 and WP_011218106.1) or (WP_011218105.1 and WP_011218106.1 and WP_011218107.1).
- Ubiquinone-8 [cytosol] + D-Glucose [periplasm] + H2O [periplasm] → Ubiquinol-8 [cytosol] + D-Gluconate [periplasm] + H+ [periplasm]. Glucose dehydrogenase (ubiquinone-8 as acceptor) (periplasm), encoded by WP_011221454.1.
- D-Lactate + Ubiquinone-8 → Pyruvate + Ubiquinol-8 in the cytosol. D-lactate dehydrogenase, encoded by WP_011218908.1.
- L-Lactate + Ubiquinone-8 → Pyruvate + Ubiquinol-8 in the cytosol. L-Lactate dehydrogenase (ubiquinone) (EC 1.1.2.3), encoded by WP_011219031.1 and WP_011219032.1 and WP_011219033.1.
- H+ + NADH + Ubiquinone-8 → NAD+ + Ubiquinol-8 in the cytosol. NADH dehydrogenase (ubiquinone-8 ), encoded by WP_011219065.1 or WP_011221584.1.
- H+ + NADPH + Ubiquinone-8 → NADP+ + Ubiquinol-8 in the cytosol. NADPH Quinone Reductase (Ubiquinone-8), encoded by WP_011217970.1 or WP_011221675.1.
- NAD+ + NADPH → NADH + NADP+ in the cytosol. NAD transhydrogenase (EC 1.6.1.3), encoded by WP_011217084.1 or WP_011219980.1 or (WP_011220975.1 and WP_011220976.1).
- 5 H+ + 3 NADH + Nitrite → 2 H2O + 3 NAD+ + Ammonium in the cytosol. Nitrite Reductase (NADH) (EC 1.7.1.4), encoded by (WP_011218161.1 and WP_011218162.1) or (WP_011218161.1 and WP_011219188.1) or (WP_011219187.1 and WP_011219188.1).
- H+ + NADPH + Ubiquinone → NADP+ + Ubiquinol in the cytosol. QRr, encoded by WP_011220314.1.
- FADH2 + Ubiquinone-8 → FAD + Ubiquinol-8 in the cytosol. Succinate dehyrdogenase, encoded by WP_011217789.1 and WP_011217790.1 and WP_011217791.1 and WP_011217792.1.
- NADH [cytosol] + NADP+ [cytosol] + 2 H+ [extracellular space] → 2 H+ [cytosol] + NAD+ [cytosol] + NADPH [cytosol]. NAD(P) transhydrogenase (EC 1.6.1.1), encoded by WP_011220975.1 and WP_011220976.1.
- NADH [cytosol] + NADP+ [cytosol] + 2 H+ [periplasm] → 2 H+ [cytosol] + NAD+ [cytosol] + NADPH [cytosol]. NAD(P) transhydrogenase (periplasm) (EC 1.6.1.1), encoded by WP_011220975.1 and WP_011220976.1.
- H+ + NADPH + Oxidized thioredoxin → NADP+ + Reduced thioredoxin in the cytosol. Thioredoxin reductase (NADPH) (EC 1.8.1.9), encoded by WP_011217902.1 or WP_011220905.1 or WP_011221571.1 or WP_011221775.1 or (WP_006233409.1 and WP_011217902.1) or (WP_011217902.1 and WP_011221775.1).
- 0.5 O2 + 2 Ferrocytochrome c C42H53FeN8O6S2 → H2O + 2 Ferricytochrome c in the cytosol. CYO1b, encoded by (WP_006231870.1 and WP_011218542.1 and WP_011218543.1 and WP_011218544.1) or (WP_011216984.1 and WP_011216985.1 and WP_011216986.1 and WP_011216987.1).
- 2 H+ [cytosol] + Ubiquinol-8 [cytosol] + 2 Ferricytochrome c [cytosol] → Ubiquinone-8 [cytosol] + 2 H+ [periplasm] + 2 Ferrocytochrome c C42H53FeN8O6S2 [cytosol]. CYO1 KT, encoded by WP_011219791.1 and WP_011219792.1 and WP_011219793.1.
- 2 H+ [cytosol] + Menaquinol 8 [cytosol] + 0.5 O2 [cytosol] → H2O [cytosol] + Menaquinone 8 [cytosol] + 2 H+ [periplasm]. Cytochrome oxidase bd (menaquinol-8: 2 protons) (periplasm), encoded by WP_011219218.1 and WP_011219219.1.
- Glycerol 3-phosphate + Menaquinone 8 → Dihydroxyacetone phosphate + Menaquinol 8 in the cytosol. Glycerol-3-phosphate dehydrogenase (menaquinone-8), encoded by (WP_011218105.1 and WP_011218106.1) or (WP_011218105.1 and WP_011218106.1 and WP_011218107.1).
- Menaquinol 8 [cytosol] + Dimethyl sulfoxide [periplasm] → Menaquinone 8 [cytosol] + Dimethyl sulfide [periplasm] + H2O [periplasm]. Dimethyl sulfoxide reductase (Menaquinol 8) (periplasm), no gene assigned.
- L-Lactate + Menaquinone 8 → Menaquinol 8 + Pyruvate in the cytosol. L-Lactate dehydrogenase (menaquinone) (EC 1.1.2.3), encoded by WP_011219031.1 and WP_011219032.1 and WP_011219033.1.
- Menaquinol 8 [cytosol] + H+ [extracellular space] + Trimethylamine N-oxide [extracellular space] → Menaquinone 8 [cytosol] + H2O [extracellular space] + Trimethylamine [extracellular space]. Trimethylamine N-oxide reductase (menaquinol 8), encoded by WP_011218227.1 and WP_011218228.1.
- H+ + Menaquinone 8 + NADH → Menaquinol 8 + NAD+ in the cytosol. NADH dehydrogenase (menaquinone-8 & 0 protons), encoded by WP_011219065.1 or WP_011219516.1.
- Menaquinol 8 [cytosol] + H+ [periplasm] + Trimethylamine N-oxide [periplasm] → Menaquinone 8 [cytosol] + H2O [periplasm] + Trimethylamine [periplasm]. Trimethylamine N-oxide reductase (menaquinol 8) (periplasm), encoded by WP_011218227.1 and WP_011218228.1.
- H+ + Menaquinone 8 + NADPH → Menaquinol 8 + NADP+ in the cytosol. NADPH Quinone Reductase (Menaquinone-8), encoded by WP_011219516.1 or WP_011221675.1.
- Fumarate + Ubiquinol-8 → Ubiquinone-8 + Succinate in the cytosol. Fumarate reductase, encoded by WP_011219909.1 and WP_011219910.1 and WP_011219911.1 and WP_011219912.1.
- Ubiquinone-8 + Succinate → Fumarate + Ubiquinol-8 in the cytosol. Succinate dehydrogenase (irreversible), encoded by WP_011217789.1 and WP_011217790.1 and WP_011217791.1 and WP_011217792.1.
- 2-Demethylmenaquinone 8 + Glycerol 3-phosphate → 2-Demethylmenaquinol 8 + Dihydroxyacetone phosphate in the cytosol. Glycerol-3-phosphate dehydrogenase (demethylmenaquinone-8) (EC 1.1.99.5), encoded by (WP_011218105.1 and WP_011218106.1) or (WP_011218105.1 and WP_011218106.1 and WP_011218107.1).
- 2-Demethylmenaquinol 8 [cytosol] + Tetrathionate [periplasm] → 2-Demethylmenaquinone 8 [cytosol] + 2 H+ [periplasm] + 2 Thiosulfate [periplasm]. Tetrathionate Dehydrogenase Demethylmenaquinol 8 periplasm, no gene assigned.
- 2-Demethylmenaquinone 8 + H+ + NADH → 2-Demethylmenaquinol 8 + NAD+ in the cytosol. NADH dehydrogenase (demethylmenaquinone-8 & 0 protons), encoded by WP_011219065.1.
- 2-Demethylmenaquinol 8 [cytosol] + H+ [extracellular space] + Trimethylamine N-oxide [extracellular space] → 2-Demethylmenaquinone 8 [cytosol] + H2O [extracellular space] + Trimethylamine [extracellular space]. Trimethylamine N-oxide reductase (demethylmenaquinol 8), encoded by WP_011218227.1 and WP_011218228.1.
- 2-Demethylmenaquinone 8 + H+ + NADPH → 2-Demethylmenaquinol 8 + NADP+ in the cytosol. NADPH Quinone Reductase (2-Demethylmenaquinone-8), encoded by WP_011221675.1.
- 2-Demethylmenaquinol 8 [cytosol] + H+ [periplasm] + Trimethylamine N-oxide [periplasm] → 2-Demethylmenaquinone 8 [cytosol] + H2O [periplasm] + Trimethylamine [periplasm]. Trimethylamine N-oxide reductase (demethylmenaquinol 8) (periplasm), encoded by WP_011218227.1 and WP_011218228.1.

Genes: WP_004730405.1, WP_011220095.1, WP_011220096.1, WP_011220097.1, WP_011220099.1, WP_011220100.1, WP_011220102.1, WP_011220231.1, WP_011220103.1, WP_006231870.1, WP_011218542.1, WP_011218543.1, WP_011218544.1, WP_011216984.1, WP_011216985.1, WP_011216986.1, WP_011216987.1, WP_011219791.1, WP_011219792.1, WP_011219793.1, WP_011219218.1, WP_011219219.1, WP_011219909.1, WP_011219910.1, WP_011219911.1, WP_011219912.1, WP_011216977.1, WP_011218105.1, WP_011218106.1, WP_011218107.1, WP_011221454.1, WP_011218908.1, WP_011219031.1, WP_011219032.1, WP_011219033.1, WP_011219065.1, WP_011219516.1, WP_011221584.1, WP_011217970.1, WP_011221675.1, WP_011217084.1, WP_011219980.1, WP_011220975.1, WP_011220976.1, WP_011218161.1, WP_011218162.1, WP_011219188.1, WP_011219187.1, WP_011220314.1, WP_011217789.1, WP_011217790.1, WP_011217791.1, WP_011217792.1, WP_011218227.1, WP_011218228.1, WP_011217902.1, WP_011220905.1, WP_011221571.1, WP_011221775.1, WP_006233409.1